Organism: Zea mays CML277
Source: MaizeGDB_E2P2_CML277 E2P2 pathway table (computationally predicted pathway/genome database)

Steps:
1. (2S)-naringenin + NADPH + H+ => apiforol + NADP+ (EC 1.1.1.234)
   enzyme: flavanone 4-reductase, encoded by Zm00024ab148110, Zm00024ab246450, Zm00024ab251580, Zm00024ab409570, Zm00024ab441950, Zm00024ab441960, Zm00024ab441970
2. apiforol + 2-oxoglutarate + dioxygen => apigeninidin + succinate + CO2 + 2 H2O (EC 1.14.20.-)
   no enzyme is linked to this step in the database
3. UDP-α-D-glucose + apigeninidin => apigeninidin 5-O-glucoside + UDP + H+ (EC 2.4.1.-)
   no enzyme is linked to this step in the database

Genes (7): Zm00024ab148110, Zm00024ab246450, Zm00024ab251580, Zm00024ab409570, Zm00024ab441950, Zm00024ab441960, Zm00024ab441970

Pathway name: apigeninidin 5-O-glucoside biosynthesis

Identifier: PWY-7253
Pathway class: Anthocyanin Biosynthesis
Linked pathways: (2S)-naringenin -> luteolin biosynthesis
Expected taxonomic range: Viridiplantae
Expected taxonomic range: Viridiplantae
References: PMID 11402179, 15944692, 16832053, 12667486, 20458497

Summary (from the reference record of this pathway):
Anthocyanins can be divided in two groups, the common 3-hydroxyanthocyanins which bear a hydroxyl group at the 3-position of the C-ring and the rare 3-deoxyanthocyanidins which are lacking this hydroxyl group. 3-Deoxyanthocyanidins are found mostly in mosses and ferns and have been reported in higher plants especially in the New World angiosperm families Gesneriaceae and Bignoniaceae and some members of the Poaceae such as maize, sorghum and sugarcane. In the highly developed Gesneriaceae species the 3-deoxyanthocyanidins are mostly involved in providing orange-red to scarlet flower colors which have been discussed as attractants for bird pollinators. In addition, they are known to be induced as phytoalexins in response to pathogenic attacks in apple and sorghum [PMID 12667486]. The occurrence of the 3-deoxyanthocyanidins apigeninidin (this pathway) and luteolinidin has been reported from petals of Sinningia cardinalis and silk tissue of maize. Both 3-deoxyanthocyanidins are precursors to the corresponding 5-O-glucosides, i.e. apigeninidin 5-O-glucoside (this pathway) and luteolinidin 5-O-glucoside (see luteolinidin 5-O-glucoside biosynthesis) and the polymerized phlobaphenes in maize [PMID 11402179]. The first committed step of the pathway is the reduction of the respective flavanones forming flavan 4-ols. The structures of the flavan 4-ols have been questioned and a retrodihydrochalcone structure (2,4,4',6-tetrahydroxydihydrochalcone) proposed instead. However, further research is needed to address this question in more detail. Naringenin is the flavanone that starts the apigeninidin 5-O-glucoside biosynthesis. The flavanone 4-reductase catalyzing this reaction has been purified and characterized from Sinningia and maize. It could be demonstrated that the enzyme had a dual activity as it also accepted dihydroflavonols, hence acted as dihydroflavonol 4-reductase (DFR)/flavanone 4-reductase (FNR). The formation of 3-deoxyanthocyanins is influenced by the activity of the flavonoid 3-hydroxylase (F3H), an enzyme involved in the formation of 3-hydroxyanthocyanins, which also competes for the available flavanones. Is the F3H inhibited, e.g in prohexadione-calcium treated Malus [PMID 12667486] or naturally absent or suppressed in certain genotypes the flavanone 4-reductase directs the substrate flow towards the 3-deoxyanthocyanin biosynthesis as no flavan-3,4-diols are available for the dihydroflavonol 4-reductase to act on. The specific anthocyanidin synthase activity which converts the flavanones (here apiforol) to the 3-deoxyanthocyanidins, i.e. apigeninidin has been shown to be expressed in petals of Sinningia but has not yet been purified and characterized. The final step in the pathway is the formation of the 5-O-glucosides which is catalyzed by the 3-deoxyanthocyanin 5-Oglucosyltransferase. This enzyme has been identified and biochemically characterized in petals of Sinningia cardinalis and shown to be very specific for the 3-deoxyanthocyanidins luteolinidin and apigeninidin (this pathway) because it did not accept any other flavonoid substrates (flavonols, flavones, flavanones, 3-hydroxyanthocyanidins) [PMID 20458497]. It has been classified as an UGT88 enzyme, a phylogenetic clade which involves anthocyanidin 5,3-O-glycosyltransferase (see rose anthocyanin biosynthesis I (via cyanidin 5-O-β-D-glucoside)) [PMID 15944692] and chalcone 4'-O-glucosyltransferase (see aurone biosynthesis) [PMID 16832053].
